Pathway: Two-component system - Ideonella dechloratans
KEGG pathway idc02020
Organism: Ideonella dechloratans (Prokaryotes > Bacteria > Betaproteobacteria > Ideonella)
Genes are placed on KEGG's reference pathway by orthology. The organism may not use every step.
Class: Environmental Information Processing > Signal transduction

## Interactions and regulation (reference wiring, genes placed by orthology)
Orthophosphate is linked to phoR (relation type not given).
phoR activates phoB by phosphorylation.
Nitrate/Nitrite is linked to LRM40_18570 [narX] (relation type not given).
LRM40_18570 [narX] activates LRM40_18565 [narL]/LRM40_12375 [narL] by phosphorylation.
LRM40_18565 [narL]/LRM40_12375 [narL] induces expression of LRM40_18605 [narG], narH and narI.
Potassium cation is linked to LRM40_10765 [envZ] (relation type not given).
LRM40_10765 [envZ] activates ompR by phosphorylation.
LRM40_19130 [cpxR] induces expression of LRM40_01635 [degP]/LRM40_05460 [degP].
LRM40_21160 [baeR] represses expression of LRM40_21090 [smeA] and LRM40_21080 [smeC].
L-Noradrenaline/L-Adrenaline activates LRM40_01375 [qseC].
LRM40_01375 [qseC] activates LRM40_01380 [qseB] by phosphorylation.
LRM40_01380 [qseB] induces expression of LRM40_13085 [fliC]/LRM40_13090 [fliC]/LRM40_13095 [fliC], LRM40_02900 [fliA]/LRM40_12960 [fliA], motA, flhD and flhC.
Potassium cation activates LRM40_18685 [kdpD].
LRM40_18685 [kdpD] activates kdpE/LRM40_03825 [kdpE] by phosphorylation.
kdpE/LRM40_03825 [kdpE] induces expression of kdpA, kdpB and kdpC.
LRM40_09275 [glnD] activates LRM40_11350 [glnB].
LRM40_11350 [glnB] activates LRM40_11820 [glnL].
LRM40_11820 [glnL] activates ntrC/LRM40_01575 [glnG] by phosphorylation.
ntrC/LRM40_01575 [glnG] induces expression of glnT group (glnT, LRM40_07090 [glnA], LRM40_07240 [glnA], LRM40_07550 [glnA], LRM40_09575 [glnA]).
Nitrogen is linked to LRM40_11820 [glnL] and LRM40_16035 [ntrY] (relation type not given).
LRM40_16035 [ntrY] activates LRM40_16030 [ntrX] by phosphorylation.
LRM40_16030 [ntrX] induces expression of nifA.
Succinate/(S)-Malate/L-Aspartate is linked to LRM40_10785 [dctB] (relation type not given).
LRM40_10785 [dctB] activates LRM40_10790 [dctD] by phosphorylation.
The complex of LRM40_13935 [pilR] + LRM40_17700 [rpoN] induces expression of LRM40_16900 [pilA].
L-Noradrenaline/L-Adrenaline is linked to LRM40_01375 [qseC] (relation type not given).
LRM40_01375 [qseC] indirectly activates LRM40_01290 [glrK].
LRM40_01290 [glrK] activates the complex of LRM40_01300 [glrR] + LRM40_17700 [rpoN] by phosphorylation.
Hydrogen is linked to the complex of LRM40_20105 [hupU]/LRM40_04280 [hupU] + LRM40_20110 [hupV]/LRM40_04275 [hupV] (relation type not given).
The complex of LRM40_20105 [hupU]/LRM40_04280 [hupU] + LRM40_20110 [hupV]/LRM40_04275 [hupV] activates LRM40_04270 [hupT].
LRM40_04270 [hupT] inhibits LRM40_04285 [hupR] by phosphorylation.
LRM40_04285 [hupR] induces expression of LRM40_04375 [hyaA], LRM40_04370 [hyaB] and cybH.
The complex of LRM40_13805 [pilJ] + LRM40_13800 [chpA] + LRM40_13810 [pilI] activates LRM40_13820 [pilG] and LRM40_13815 [pilH] by phosphorylation.
The complex of LRM40_20580 [cheA]/LRM40_13230 [cheA] + LRM40_09305 [aer] group (LRM40_09305 [aer], LRM40_12620 [aer], LRM40_19250 [aer], LRM40_07580 [mcp], LRM40_13240 [mcp], LRM40_03135 [mcp], LRM40_03160 [mcp], LRM40_18625 [mcp], LRM40_14395 [mcp]) + LRM40_06770 [cheW]/LRM40_13250 [cheW] activates cheY/LRM40_13225 [cheY] and LRM40_07095 [cheB] by phosphorylation.
LRM40_07095 [cheB] inhibits LRM40_09305 [aer] group by demethylation.
LRM40_07105 [cheR] activates LRM40_09305 [aer] group by methylation.
Succinate/Fumarate is linked to LRM40_00490 [dctS]/LRM40_14610 [dctS] (relation type not given).
LRM40_00490 [dctS]/LRM40_14610 [dctS] activates LRM40_00495 [dctR] by phosphorylation.
LRM40_00495 [dctR] induces expression of LRM40_00480 [dctP]/LRM40_00485 [dctP], LRM40_00475 [dctQ] and LRM40_00470 [dctM].
Tetrathionate is linked to LRM40_20130 [ttrS] (relation type not given).
LRM40_20130 [ttrS] activates LRM40_14605 [ttrR] by phosphorylation.
LRM40_20135 [fixJ] induces expression of nifA.
LRM40_17700 [rpoN] induces expression of LRM40_04455 [aauS]/LRM40_10110 [aauS].
LRM40_04455 [aauS]/LRM40_10110 [aauS] activates LRM40_04460 [aauR]/LRM40_10115 [aauR] by phosphorylation.
LRM40_04460 [aauR]/LRM40_10115 [aauR] induces expression of LRM40_04510 [gltL], LRM40_04505 [gltK], LRM40_04500 [gltJ] and LRM40_04490 [gltI]/LRM40_04495 [gltI]/LRM40_10120 [gltI].
L-Glutamate is linked to LRM40_04455 [aauS]/LRM40_10110 [aauS] (relation type not given).
flgM inhibits LRM40_02900 [fliA]/LRM40_12960 [fliA].

## Genes
phoR (LRM40_12255): phosphate regulon sensor histidine kinase PhoR [K07636; EC 2.7.13.3]
phoB (LRM40_12260): phosphate regulon transcriptional regulator PhoB [K07657]
LRM40_06320: alkaline phosphatase D family protein [K01113; EC 3.1.3.1]
LRM40_12985: alkaline phosphatase D family protein [K01113; EC 3.1.3.1]
pstS (LRM40_07780): phosphate ABC transporter substrate-binding protein PstS [K02040]
pstS (LRM40_12285): phosphate ABC transporter substrate-binding protein PstS [K02040]
LRM40_10765: ATP-binding protein [K07638; EC 2.7.13.3]
ompR (LRM40_10760): two-component system response regulator OmpR [K07659]
LRM40_19130: response regulator transcription factor [K07662]
LRM40_01635: Do family serine endopeptidase [K04771; EC 3.4.21.107]
LRM40_05460: DegQ family serine endoprotease [K04771; EC 3.4.21.107]
LRM40_21160: response regulator [K07664]
LRM40_21090: efflux RND transporter periplasmic adaptor subunit [K18321]
LRM40_21080: efflux transporter outer membrane subunit [K18323]
LRM40_01745: efflux RND transporter periplasmic adaptor subunit [K07798]
LRM40_01740: efflux RND transporter permease subunit [K07787]
LRM40_01375: ATP-binding protein [K07645; EC 2.7.13.3]
LRM40_01380: winged helix-turn-helix domain-containing protein [K07666]
flhD (LRM40_13170): flagellar transcriptional regulator FlhD [K02403]
flhC (LRM40_13175): flagellar transcriptional regulator FlhC [K02402]
LRM40_13085: flagellin FliC [K02406]
LRM40_13090: flagellin FliC [K02406]
LRM40_13095: flagellin FliC [K02406]
LRM40_02900: sigma-70 family RNA polymerase sigma factor [K02405]
LRM40_12960: RNA polymerase sigma factor FliA [K02405]
motA (LRM40_13180): flagellar motor stator protein MotA [K02556]
LRM40_18685: DUF4118 domain-containing protein [K07646; EC 2.7.13.3]
LRM40_03825: response regulator [K07667]
kdpE (LRM40_18680): two-component system response regulator KdpE [K07667]
kdpA (LRM40_18700): potassium-transporting ATPase subunit KdpA [K01546]
kdpB (LRM40_18695): potassium-transporting ATPase subunit KdpB [K01547; EC 7.2.2.6]
kdpC (LRM40_18690): potassium-transporting ATPase subunit KdpC [K01548]
LRM40_03420: sensor histidine kinase [K07649; EC 2.7.13.3]
LRM40_09640: sensor histidine kinase [K07649; EC 2.7.13.3]
LRM40_13410: tripartite tricarboxylate transporter permease [K07793]
LRM40_13670: COX15/CtaA family protein [K02259; EC 1.17.99.9]
dnaA (LRM40_00005): chromosomal replication initiator protein DnaA [K02313]
mprF (LRM40_14440): bifunctional lysylphosphatidylglycerol flippase/synthetase MprF [K14205; EC 2.3.2.3]
LRM40_07880: aldolase/citrate lyase family protein [K01644; EC 4.1.3.34]
LRM40_06935: LytTR family DNA-binding domain-containing protein [K08083]
LRM40_00555: ATP-binding cassette domain-containing protein [K09697; EC 7.2.2.4]
LRM40_00560: ABC transporter permease [K09696]
LRM40_18570: type IV pili methyl-accepting chemotaxis transducer N-terminal domain-containing protein [K07673; EC 2.7.13.3]
LRM40_18565: response regulator [K07684]
LRM40_12375: response regulator transcription factor [K07684]
LRM40_18605: nitrate reductase subunit alpha [K00370; EC 1.7.5.1, 1.7.99.-]
narH (LRM40_18600): nitrate reductase subunit beta [K00371; EC 1.7.5.1, 1.7.99.-]
narI (LRM40_18590): respiratory nitrate reductase subunit gamma [K00374; EC 1.7.5.1, 1.7.99.-]
LRM40_18400: response regulator transcription factor [K07689]
LRM40_13210: response regulator transcription factor [K07689]
cpaB (LRM40_00950): Flp pilus assembly protein CpaB [K02279]
LRM40_00955: pilus assembly protein N-terminal domain-containing protein [K02280]
tadA (LRM40_00960): Flp pilus assembly complex ATPase component TadA [K02283; EC 7.4.2.8]
LRM40_00965: type II secretion system F family protein [K12510]
LRM40_00970: type II secretion system F family protein [K12511]
LRM40_09275: [protein-PII] uridylyltransferase [K00990; EC 2.7.7.59]
LRM40_11350: P-II family nitrogen regulator [K04751]
LRM40_11820: ATP-binding protein [K07708; EC 2.7.13.3]
LRM40_01575: sigma 54-interacting transcriptional regulator [K07712]
ntrC (LRM40_11815): nitrogen regulation protein NR(I) [K07712]
LRM40_07090: glutamine synthetase family protein [K01915; EC 6.3.1.2]
LRM40_07240: glutamine synthetase family protein [K01915; EC 6.3.1.2]
LRM40_07550: glutamine synthetase family protein [K01915; EC 6.3.1.2]
LRM40_09575: glutamine synthetase family protein [K01915; EC 6.3.1.2]
glnT (LRM40_09615): type III glutamate--ammonia ligase [K01915; EC 6.3.1.2]
LRM40_16035: ATP-binding protein [K13598; EC 2.7.13.3]
LRM40_16030: response regulator [K13599]
nifA (LRM40_03270): nif-specific transcriptional activator NifA [K02584]
LRM40_02990: acetyl-CoA C-acyltransferase [K00626; EC 2.3.1.9]
LRM40_10785: sensor histidine kinase [K10125; EC 2.7.13.3]
LRM40_10790: sigma-54 dependent transcriptional regulator [K10126]
LRM40_13935: sigma-54 dependent transcriptional regulator [K02667]
LRM40_17700: RNA polymerase factor sigma-54 [K03092]
LRM40_16900: pilin [K02650]
LRM40_01290: ATP-binding protein [K07711; EC 2.7.13.3]
LRM40_01300: sigma 54-interacting transcriptional regulator [K07715]
LRM40_20105: NADH:ubiquinone oxidoreductase [K23548; EC 1.12.99.6]
LRM40_04280: HupU protein [K23548; EC 1.12.99.6]
LRM40_20110: nickel-dependent hydrogenase large subunit [K23549; EC 1.12.99.6]
LRM40_04275: nickel-dependent hydrogenase large subunit [K23549; EC 1.12.99.6]
LRM40_04270: ATP-binding protein [K19661; EC 2.7.13.3]
LRM40_04285: sigma-54 dependent transcriptional regulator [K19641]
LRM40_04375: hydrogenase small subunit [K06282; EC 1.12.99.6]
LRM40_04370: nickel-dependent hydrogenase large subunit [K06281; EC 1.12.99.6]
cybH (LRM40_04360): Ni/Fe-hydrogenase, b-type cytochrome subunit [K03620]
LRM40_07105: methyltransferase domain-containing protein [K00575; EC 2.1.1.80]
LRM40_07580: methyl-accepting chemotaxis protein [K03406]
LRM40_13240: methyl-accepting chemotaxis protein [K03406]
LRM40_03135: methyl-accepting chemotaxis protein [K03406]
LRM40_03160: methyl-accepting chemotaxis protein [K03406]
LRM40_18625: methyl-accepting chemotaxis protein [K03406]
LRM40_14395: methyl-accepting chemotaxis protein [K03406]
LRM40_09305: methyl-accepting chemotaxis protein [K03776]
LRM40_12620: methyl-accepting chemotaxis protein [K03776]
LRM40_19250: methyl-accepting chemotaxis protein [K03776]
LRM40_06770: chemotaxis protein CheW [K03408]
LRM40_13250: chemotaxis protein CheW [K03408]
LRM40_20580: Hpt domain-containing protein [K03407; EC 2.7.13.3]
LRM40_13230: chemotaxis protein CheW [K03407; EC 2.7.13.3]
cheY (LRM40_13190): chemotaxis response regulator CheY [K03413]
LRM40_13225: response regulator [K03413]
LRM40_07095: chemotaxis response regulator protein-glutamate methylesterase [K03412; EC 3.1.1.61, 3.5.1.44]
LRM40_13805: methyl-accepting chemotaxis protein [K02660]
LRM40_13810: chemotaxis protein CheW [K02659]
LRM40_13800: Hpt domain-containing protein [K06596]
LRM40_13820: response regulator [K02657]
LRM40_13815: response regulator [K02658]
LRM40_16605: response regulator [K11443]
LRM40_00490: PAS domain S-box protein [K11711; EC 2.7.13.3]
LRM40_14610: PAS domain S-box protein [K11711; EC 2.7.13.3]
LRM40_00495: response regulator [K11712]
LRM40_00480: TRAP transporter substrate-binding protein [K11688]
LRM40_00485: DctP family TRAP transporter solute-binding subunit [K11688]
LRM40_00475: TRAP transporter small permease [K11689]
LRM40_00470: TRAP transporter large permease subunit [K11690]
LRM40_20130: PhnD/SsuA/transferrin family substrate-binding protein [K13040; EC 2.7.13.3]
LRM40_14605: response regulator [K13041]
LRM40_20135: response regulator [K14987]
LRM40_04455: ATP-binding protein [K17060; EC 2.7.13.3]
LRM40_10110: ATP-binding protein [K17060; EC 2.7.13.3]
LRM40_04460: sigma-54 dependent transcriptional regulator [K17061]
LRM40_10115: sigma-54 dependent transcriptional regulator [K17061]
LRM40_04510: amino acid ABC transporter ATP-binding protein [K10004; EC 7.4.2.1]
LRM40_04505: amino acid ABC transporter permease [K10002]
LRM40_04500: amino acid ABC transporter permease [K10003]
LRM40_04490: transporter substrate-binding domain-containing protein [K10001]
LRM40_04495: transporter substrate-binding domain-containing protein [K10001]
LRM40_10120: amino acid ABC transporter substrate-binding protein [K10001]
LRM40_06755: Crp/Fnr family transcriptional regulator [K10914]
LRM40_16615: Crp/Fnr family transcriptional regulator [K10914]
LRM40_07225: glutaminase [K01425; EC 3.5.1.2]
petA (LRM40_04930): ubiquinol-cytochrome c reductase iron-sulfur subunit [K00411; EC 7.1.1.8]
LRM40_04935: cytochrome bc complex cytochrome b subunit [K00412]
LRM40_04940: cytochrome c1 [K00413]
LRM40_01045: c-type cytochrome [K08738]
LRM40_09625: c-type cytochrome [K08738]
LRM40_11435: c-type cytochrome [K08738]
LRM40_15275: c-type cytochrome [K08738]
LRM40_18970: c-type cytochrome [K08738]
ccoN (LRM40_10550): cytochrome-c oxidase, cbb3-type subunit I [K00404; EC 7.1.1.9]
ccoO (LRM40_10545): cytochrome-c oxidase, cbb3-type subunit II [K00405]
LRM40_10540: CcoQ/FixQ family Cbb3-type cytochrome c oxidase assembly chaperone [K00407]
ccoP (LRM40_10535): cytochrome-c oxidase, cbb3-type subunit III [K00406]
LRM40_17050: cytochrome ubiquinol oxidase subunit I [K00425; EC 7.1.1.7]
cydB (LRM40_17055): cytochrome d ubiquinol oxidase subunit II [K00426; EC 7.1.1.7]
cydX (LRM40_17060): cytochrome bd-I oxidase subunit CydX [K00424; EC 7.1.1.7]
LRM40_07445: TolC family protein [K12340]
LRM40_08175: TolC family outer membrane protein [K12340]
LRM40_10370: low molecular weight phosphotyrosine protein phosphatase [K25307; EC 3.1.3.48]
flgM (LRM40_12945): flagellar biosynthesis anti-sigma factor FlgM [K02398]
